Organism: Christiangramia fulva. Proteins placed by automatic annotation (unreviewed entries).

Sub-pathway: phosphatidylethanolamine from CDP-diacylglycerol
Step 2 of 2: phosphatidylserine decarboxylase (EC 4.1.1.65). Genes: psd (C7S20_01460, A0A2R3Z196)
  a 1,2-diacyl-sn-glycero-3-phospho-L-serine + H(+) = a 1,2-diacyl-sn-glycero-3-phosphoethanolamine + CO2 [RHEA:20828]

Pathway: phosphatidylethanolamine biosynthesis (phospholipid metabolism) in Christiangramia fulva.
